AGORA2 Corynebacterium phoceense DSM 100570: Propanoate metabolism
Organism: Corynebacterium phoceense DSM 100570
9 reactions and 17 genes.

- Acetoacetate + ATP + CoA -> Acetoacetyl-CoA + AMP + Diphosphate in the cytosol. Acetoacetyl Coenzyme A:Acetate Coa-Transferase (EC 6.2.1.16), encoded by BN9444_RS11910 or BN9444_RS02435 or BN9444_RS02430 or BN9444_RS05200 or BN9444_RS02425. Rhea 16120; KEGG R01357; MetaNetX MNXR95136.
- H+ + NADPH + acryloyl-CoA(4-) <-> NADP+ + Propanoyl-CoA in the cytosol. Acylyl-CoA reductase, encoded by BN9444_RS13355.
- H2O + Oxaloacetate + Propanoyl-CoA -> 2-methylcitrate(3-) + CoA + H+ in the cytosol. 2-Methylcitrate Synthase (EC 2.3.3.5), encoded by BN9444_RS05980. Rhea 23783; KEGG R00931; MetaNetX MNXR101417.
- 2-methylcitrate(3-) -> (Z)-but-2-ene-1,2,3-tricarboxylate + H2O in the cytosol. 2-methylcitrate dehydratase (EC 4.2.1.79), encoded by BN9444_RS05995 or BN9444_RS05990. MetaNetX MNXR33677.
- (Z)-but-2-ene-1,2,3-tricarboxylate + H2O <-> (2S,3R)-3-hydroxybutane-1,2,3-tricarboxylate in the cytosol. 2-Methylisocitrate Dehydratase (EC 4.2.1.99), encoded by can [BN9444_RS08800]. MetaNetX MNXR3548.
- (2S,3R)-3-hydroxybutane-1,2,3-tricarboxylate <-> Pyruvate + Succinate in the cytosol. methylisocitrate lyase (EC 4.1.3.30), encoded by prpB [BN9444_RS05985]. MetaNetX MNXR3442.
- ATP + Bicarbonate + Propanoyl-CoA -> ADP + H+ + (S)-methylmalonyl-CoA(5-) + phosphate in the cytosol. Propionyl-CoA carboxylase (EC 6.4.1.3), encoded by BN9444_RS05930 or BN9444_RS05925 or BN9444_RS01255. MetaNetX MNXR83988.
- phosphate + Propanoyl-CoA -> CoA + Propanoyl phosphate in the cytosol. Phosphate acetyltransferase (EC 2.3.1.8), encoded by pta [BN9444_RS00860]. MetaNetX MNXR4501.
- 2-Oxobutanoate + CoA -> Formate + Propanoyl-CoA in the cytosol. 2-Oxobutanoate formate lyase (EC 2.3.1.54), encoded by pflB [BN9444_RS13010] or grcA2 [BN9444_RS13005]. MetaNetX MNXR3938.